One subsystem of AGORA2 Paraclostridium bifermentans Cbm, a genome-scale metabolic model of Paraclostridium bifermentans Cbm, version 2.01: 22 reactions and 18 genes.
Reactions are grouped by the subsystem they have in other AGORA2 strains.

1. 4-amino-4-deoxychorismate synthase, EC 2.6.1.85
   chorismate + L-glutamine → 4-amino-4-deoxychorismate + L-glutamate  (cytoplasm)
   Genes: Paraclostridium_bifermentans_Cbm__.RAST.CDS.762 or Paraclostridium_bifermentans_Cbm__.RAST.CDS.644 or Paraclostridium_bifermentans_Cbm__.RAST.CDS.761

2. 4-aminobenzoate synthase, EC 4.1.3.38
   4-amino-4-deoxychorismate → 4-Aminobenzoate + H+ + Pyruvate  (cytoplasm)
   Genes: Paraclostridium_bifermentans_Cbm__.RAST.CDS.760

3. dihydropteroate synthase, EC 2.5.1.15
   2-Amino-4-hydroxy-6-hydroxymethyl-7,8-dihydropteridine + 4-Aminobenzoate → Dihydropteroate + H2O  (cytoplasm)
   Genes: Paraclostridium_bifermentans_Cbm__.RAST.CDS.757

4. dihydrofolate synthase, EC 6.3.2.12
   ATP + Dihydropteroate + L-glutamate → ADP + 7,8-Dihydrofolate + H+ + phosphate  (cytoplasm)
   Genes: Paraclostridium_bifermentans_Cbm__.RAST.CDS.1755 and Paraclostridium_bifermentans_Cbm__.RAST.CDS.1755

5. dihydrofolate reductase, EC 1.5.1.3
   7,8-Dihydrofolate + NADP+ ⇌ Folate + NADPH  (cytoplasm)
   Genes: Paraclostridium_bifermentans_Cbm__.RAST.CDS.517

6. Dihydrofolate Reductase, EC 1.5.1.3
   7,8-Dihydrofolate + H+ + NADPH ⇌ NADP+ + 5,6,7,8-Tetrahydrofolate  (cytoplasm)
   Genes: Paraclostridium_bifermentans_Cbm__.RAST.CDS.517

7. TetrahydrofolateL-glutamate gamma-ligase (ADP-forming), EC 6.3.2.17
   ATP + L-glutamate + 5,6,7,8-Tetrahydrofolate → ADP + H+ + phosphate + Tetrahydrofolyl-[Glu](2)  (cytoplasm)
   Genes: Paraclostridium_bifermentans_Cbm__.RAST.CDS.1755 and Paraclostridium_bifermentans_Cbm__.RAST.CDS.1755

8. Formate-Tetrahydrofolate Ligase, EC 6.3.2.17
   ATP + Formate + 5,6,7,8-Tetrahydrofolate → 10-Formyltetrahydrofolate + ADP + phosphate  (cytoplasm)
   Genes: Paraclostridium_bifermentans_Cbm__.RAST.CDS.2586

9. Folylpolyglutamate Synthetase (10Fthf), EC 6.3.2.17
   10-Formyltetrahydrofolate + ATP + 4 L-glutamate → 10-formyltetrahydrofolate-[Glu](5) + ADP + 3 H2O + H+ + phosphate  (cytoplasm)
   Genes: Paraclostridium_bifermentans_Cbm__.RAST.CDS.1755 and Paraclostridium_bifermentans_Cbm__.RAST.CDS.1755

10. Methenyltetrahydrofolate Cyclohydrolase, EC 3.5.4.9
   H2O + 5,10-Methenyltetrahydrofolate ⇌ 10-Formyltetrahydrofolate + H+  (cytoplasm)
   Genes: Paraclostridium_bifermentans_Cbm__.RAST.CDS.2586 or (Paraclostridium_bifermentans_Cbm__.RAST.CDS.2588 and Paraclostridium_bifermentans_Cbm__.RAST.CDS.2588)

11. Glutamate formiminotransferase (EC 2.1.2.5) @ Glutamate formyltransferase
   5-Formiminotetrahydrofolate + L-glutamate ⇌ N-Formimidoyl-L-glutamate + H+ + 5,6,7,8-Tetrahydrofolate  (cytoplasm)
   Genes: Paraclostridium_bifermentans_Cbm__.RAST.CDS.1483 or Paraclostridium_bifermentans_Cbm__.RAST.CDS.3446

12. dihydropteroate synthase, EC 2.5.1.15
   2-Amino-4-hydroxy-6-hydroxymethyl-7,8-dihydropteridine diphosphate + 4-Aminobenzoate → Dihydropteroate + Diphosphate  (cytoplasm)
   Genes: Paraclostridium_bifermentans_Cbm__.RAST.CDS.757

13. dihydroneopterin aldolase, EC 4.1.2.25
   Dihydroneopterin → 2-Amino-4-hydroxy-6-hydroxymethyl-7,8-dihydropteridine + glycolaldehyde  (cytoplasm)
   Genes: Paraclostridium_bifermentans_Cbm__.RAST.CDS.756

14. 2-amino-4-hydroxy-6-hydroxymethyldihydropteridine diphosphokinase, EC 2.7.6.3
   2-Amino-4-hydroxy-6-hydroxymethyl-7,8-dihydropteridine + ATP → 2-Amino-4-hydroxy-6-hydroxymethyl-7,8-dihydropteridine diphosphate + AMP + H+  (cytoplasm)
   Genes: Paraclostridium_bifermentans_Cbm__.RAST.CDS.755

15. Formiminotetrahydrofolate Cyclodeaminase (Ec 4.3.1.4), EC 3.2.1.18
   5-Formiminotetrahydrofolate + 2 H+ ⇌ 5,10-Methenyltetrahydrofolate + Ammonium  (cytoplasm)
   Genes: Paraclostridium_bifermentans_Cbm__.RAST.CDS.1481 or Paraclostridium_bifermentans_Cbm__.RAST.CDS.2587

16. Methylenetetrahydrofolate Dehydrogenase (NADP), EC 1.5.1.5
   5,10-Methylenetetrahydrofolate + NADP+ ⇌ 5,10-Methenyltetrahydrofolate + NADPH  (cytoplasm)
   Genes: Paraclostridium_bifermentans_Cbm__.RAST.CDS.2588 and Paraclostridium_bifermentans_Cbm__.RAST.CDS.2588

17. 5-Formethyltetrahydrofolate Cyclo-Ligase, EC 6.3.3.2
   5-formyltetrahydrofolate(2-) + ATP → ADP + 5,10-Methenyltetrahydrofolate + phosphate  (cytoplasm)
   Genes: Paraclostridium_bifermentans_Cbm__.RAST.CDS.2178

18. methylenetetrahydrofolate reductase NADPH2, EC 1.5.1.20
   5-Methyltetrahydrofolate + NADP+ ⇌ 2 H+ + 5,10-Methylenetetrahydrofolate + NADPH  (cytoplasm)
   Genes: Paraclostridium_bifermentans_Cbm__.RAST.CDS.2590

19. GTP 7, 8-8, 9-Dihydrolase, EC 3.5.4.16
   GTP + H2O → Formamidopyrimidine nucleoside triphosphate  (cytoplasm)
   Genes: Paraclostridium_bifermentans_Cbm__.RAST.CDS.758

20. Formamidopyrimidine Nucleoside Triphosphate 7, 8-8, 9-Dihydrolase, EC 3.5.4.16
   Formamidopyrimidine nucleoside triphosphate + H2O → 2,5-Diaminopyrimidine nucleoside triphosphate + Formate + H+  (cytoplasm)
   Genes: Paraclostridium_bifermentans_Cbm__.RAST.CDS.758

21. GTP 7, 8-8, 9-Dihydrolase, EC 3.5.4.16
   2,5-Diaminopyrimidine nucleoside triphosphate → 2,5-Diamino-6-(5-triphosphoryl-3,4-trihydroxy-2-oxopentyl)- amino-4-oxopyrimidine  (cytoplasm)
   Genes: Paraclostridium_bifermentans_Cbm__.RAST.CDS.758

22. 2-Amino-4-Hydroxy-6- (Erythro-1, 2, 3-Trihydroxypropyl) Dihydropteridine Triphosphate 7, 8-8, 9-Dihydrolase, EC 3.5.4.16
   7,8-dihydroneopterin 3-triphosphate(4-) + H2O → 2,5-Diamino-6-(5-triphosphoryl-3,4-trihydroxy-2-oxopentyl)- amino-4-oxopyrimidine  (cytoplasm)
   Genes: Paraclostridium_bifermentans_Cbm__.RAST.CDS.758

Subsystem: Folate metabolism